Two-component system - Roseovarius phycicola
KEGG pathway rphc02020
Organism: Roseovarius phycicola (Prokaryotes > Bacteria > Alphaproteobacteria > Roseovarius)
Derived from the reference map by orthology, which does not show that the pathway is active here.
Only part of this genome's gene assignments is listed here.
Class: Environmental Information Processing > Signal transduction

Two-component signal transduction systems enable bacteria to sense, respond, and adapt to changes in their environment or in their intracellular state. Each two-component system consists of a sensor protein-histidine kinase (HK) and a response regulator (RR). In the prototypical two-component pathway, the sensor HK phosphorylates its own conserved His residue in response to a signal(s) in the environment. Subsequently, the phosphoryl group of HK is transferred onto a specific Asp residue on the RR. The activated RR can then effect changes in cellular physiology, often by regulating gene expression. Two-component pathways thus often enable cells to sense and respond to stimuli by inducing changes in transcription.

## Interactions and regulation (reference wiring, genes placed by orthology)
- Key: -> activation, -| inhibition, => induced expression, =| repressed expression, --- binding, -+- dissociation, ..> indirect effect, -/- lost interaction, ... state change.
- Orthophosphate is linked to RZ517_10255 [phoR] (relation type not given)
- RZ517_10255 [phoR] -> phoB (phosphorylation)
- Potassium cation is linked to RZ517_09415 [envZ] (relation type not given)
- Nitrogen is linked to RZ517_10445 [glnL] and RZ517_10435 [ntrY] (relation type not given)
- Succinate/(S)-Malate/L-Aspartate is linked to RZ517_04975 [dctB]/RZ517_09505 [dctB] (relation type not given)
- RZ517_05620 [cheA] -> RZ517_05605 [cheB] (phosphorylation)
- RZ517_06285 [pleD] is linked to 3',5'-Cyclic diGMP (relation type not given)

## Genes
- RZ517_05120: 2Fe-2S iron-sulfur cluster-binding protein [K00245; EC 1.3.5.1]
- sdhC (RZ517_05130): succinate dehydrogenase subunit D [K00247]
- ccoN (RZ517_16680): (GenBank) cytochrome-c oxidase, cbb3-type subunit I [K00404; EC 7.1.1.9]
- ccoO (RZ517_16675): cytochrome c oxidase cbb3-type subunit II [K00405]
- ccoP (RZ517_16665): cytochrome c oxidase cbb3-type subunit III [K00406]
- petA (RZ517_02885): (GenBank) ubiquinol-cytochrome c reductase iron-sulfur subunit [K00411; EC 7.1.1.8]
- petA (RZ517_18055): (GenBank) ubiquinol-cytochrome c reductase iron-sulfur subunit [K00411; EC 7.1.1.8]
- petB (RZ517_02890): ubiquinol-cytochrome c reductase cytochrome b subunit [K00412]
- RZ517_02540: cytochrome ubiquinol oxidase subunit I [K00425; EC 7.1.1.7]
- RZ517_02535: cytochrome d ubiquinol oxidase subunit II [K00426; EC 7.1.1.7]
- RZ517_05630: protein-glutamate O-methyltransferase [K00575; EC 2.1.1.80]
- RZ517_03580: acetyl-CoA C-acyltransferase [K00626; EC 2.3.1.9]
- RZ517_14320: acetyl-CoA C-acetyltransferase [K00626; EC 2.3.1.9]
- RZ517_16215: acetyl-CoA C-acyltransferase family protein [K00626; EC 2.3.1.9]
- RZ517_16785: acetyl-CoA C-acetyltransferase [K00626; EC 2.3.1.9]
- RZ517_17105: [protein-PII] uridylyltransferase [K00990; EC 2.7.7.59]
- RZ517_04035: glutamine synthetase family protein [K01915; EC 6.3.1.2]
- RZ517_07950: glutamine synthetase family protein [K01915; EC 6.3.1.2]
- glnT (RZ517_11410): (GenBank) type III glutamate--ammonia ligase [K01915; EC 6.3.1.2]
- glnA (RZ517_11650): (GenBank) type I glutamate--ammonia ligase [K01915; EC 6.3.1.2]
- RZ517_12730: glutamine synthetase family protein [K01915; EC 6.3.1.2]
- RZ517_12740: glutamine synthetase family protein [K01915; EC 6.3.1.2]
- RZ517_10260: substrate-binding domain-containing protein [K02040]
- ctaA (RZ517_09795): (GenBank) heme A synthase [K02259; EC 1.17.99.9]
- cpaB (RZ517_11910): pilus assembly protein CpaB [K02279]
- cpaB (RZ517_14530): pilus assembly protein CpaB [K02279]
- RZ517_11935: CpaF family protein [K02283; EC 7.4.2.8]
- RZ517_14550: CpaF family protein [K02283; EC 7.4.2.8]
- dnaA (RZ517_01345): chromosomal replication initiator protein [K02313]
- RZ517_01290: flagellin [K02406]
- RZ517_06285: diguanylate cyclase [K02488; EC 2.7.7.65]
- motA (RZ517_01195): chemotaxis protein MotA [K02556]
- RZ517_11905: Flp family type IVb pilin [K02651]
- RZ517_14520: hypothetical protein [K02651]
- RZ517_05620: chemotaxis protein CheA [K03407; EC 2.7.13.3]
- RZ517_05605: CheB methylesterase domain-containing protein [K03412; EC 3.1.1.61, 3.5.1.44]
- RZ517_01475: DegQ family serine endoprotease [K04771; EC 3.4.21.107]
- msrP (RZ517_02620): methionine sulfoxide reductase catalytic subunit [K07147; EC 1.8.-.-]
- RZ517_10255: ATP-binding protein [K07636; EC 2.7.13.3]
- RZ517_09415: ATP-binding protein [K07638; EC 2.7.13.3]
- phoB (RZ517_10285): two-component system, OmpR family, phosphate regulon response regulator PhoB [K07657]
- RZ517_10445: ATP-binding protein [K07708; EC 2.7.13.3]
- pufA (RZ517_13650): light-harvesting complex 1 alpha chain [K08926]
- pufB (RZ517_13655): light-harvesting complex 1 beta chain [K08927]
- pufL (RZ517_13645): photosynthetic reaction center L subunit [K08928]
- pufM (RZ517_13640): photosynthetic reaction center M subunit [K08929]
- pufB (RZ517_02915): light-harvesting protein B-800-850 beta chain [K08939]
- RZ517_04975: ATP-binding protein [K10125; EC 2.7.13.3]
- RZ517_09505: ATP-binding protein [K10125; EC 2.7.13.3]
- RZ517_04580: fatty acid desaturase [K10255; EC 1.14.19.23, 1.14.19.45]
- RZ517_06415: fatty acid desaturase [K10255; EC 1.14.19.23, 1.14.19.45]
- RZ517_08780: fatty acid desaturase [K10255; EC 1.14.19.23, 1.14.19.45]
- RZ517_10920: TRAP transporter substrate-binding protein [K11688]
- RZ517_09815: ATP-binding protein [K13587; EC 2.7.13.3]
- RZ517_10435: PAS domain-containing sensor histidine kinase [K13598; EC 2.7.13.3]
- RZ517_16060: sensor histidine kinase [K14980; EC 2.7.13.3]
- RZ517_01020: ActS/PrrB/RegB family redox-sensitive histidine kinase [K15011; EC 2.7.13.3]
- msrQ (RZ517_02625): methionine sulfoxide reductase heme-binding subunit [K17247]
